A KEGG organism pathway
Organism: Zobellia galactanivorans (Prokaryotes > Bacteria > Bacteroidota > Zobellia)
Derived from the reference map by orthology, which does not show that the pathway is active here.

[Reactions]
* alpha-D-Ribose 1,2-cyclic phosphate 5-phosphate => D-Ribose 1,5-bisphosphate. alpha-D-Ribose 1,2-cyclic phosphate 5-phosphate + H2O <=> D-Ribose 1,5-bisphosphate (R10205, EC 3.1.4.55). Catalysed by phosphoribosyl 1,2-cyclic phosphate phosphodiesterase: ZOBELLIA_4075.
* N-Monomethyl-2-aminoethylphosphonate => Phosphonoacetaldehyde. N-Monomethyl-2-aminoethylphosphonate + Oxygen + H2O <=> Phosphonoacetaldehyde + Methylamine + Hydrogen peroxide (R13384, EC 1.5.3.27). Catalysed by 2-(methylaminoethyl)phosphonate oxidase: ZOBELLIA_1560.
* (1R)-(2-Amino-1-hydroxyethyl)phosphonate => Phosphonoacetaldehyde. (1R)-(2-Amino-1-hydroxyethyl)phosphonate <=> Phosphonoacetaldehyde + Ammonia (R13195, EC 4.3.1.33). Catalysed by (R)-1-hydroxy-2-aminoethylphosphonate ammonia-lyase: ZOBELLIA_1567.
* 2-Aminoethylphosphonate => Phosphonoacetaldehyde. 2-Aminoethylphosphonate + Oxygen + H2O <=> Phosphonoacetaldehyde + Ammonia + Hydrogen peroxide (R13389, EC 1.5.3.27). Catalysed by 2-(methylaminoethyl)phosphonate oxidase: ZOBELLIA_1560.

Name of this pathway: Phosphonate and phosphinate metabolism - Zobellia galactanivorans
KEGG pathway zga00440
Class: Metabolism > Metabolism of other amino acids
